Fatty acid beta-oxidation in Acidomonas methanolica NBRC 104435

Class: Lipid metabolism. Proteins placed by automatic annotation (unreviewed entries).

Member: 3-hydroxyacyl-CoA dehydrogenase (EC 1.1.1.35). Genes: Amme_015_080 (A0A023D245)
  a (3S)-3-hydroxyacyl-CoA + NAD(+) = a 3-oxoacyl-CoA + NADH + H(+) [RHEA:22432]
